# Sftpc
Organism: Rattus norvegicus (translated from human by orthology)
Evidence: text mining, prediction, high-throughput screens or automatic expansion of pathway diagrams; not curated as such by hand
Identifier: A0A0H2UHI8

Text-mined or predicted regulation:
- Ttf1 induces transcription of Sftpc [ExTRI; PMID 10781423, 11733512, 14645514, 14970209, 16613858, 16630564, 17618602, 8636114, 9407049]
- A6HBN7 induces transcription of Sftpc [ExTRI; PMID 11733512, 14645514, 15576401, 16613858, 16630564, 18239190, 20553735]
- Foxp2 induces transcription of Sftpc [ExTRI; PMID 11358962, 18239190, 20553735]
- A6KMK2 induces transcription of Sftpc [ExTRI; PMID 18022932]
- Foxm1 induces transcription of Sftpc [GEREDB; PMID 20816795]
- Gata4 (Transcription factor GATA-4) induces transcription of Sftpc [ExTRI; PMID 11733512]
- Gata6 (Transcription factor GATA-6) induces transcription of Sftpc [ExTRI; PMID 11733512]
- Nfic induces transcription of Sftpc [ExTRI, RegNetwork, TRED, DoRothEA confidence D; PMID 14645514]
- Prdm2 induces transcription of Sftpc [ExTRI; PMID 19574421]
- Transcription factors without a cited paper, each regulates transcription of Sftpc: A0A8I5ZMQ8, Egr1, Mitf, Tfap2c [PAZAR, DoRothEA confidence D]